Organism: Aerococcus tenax. Proteins placed by automatic annotation (unreviewed entries).

Sub-pathway: (S)-malate from fumarate
Step 1 of 1: fumarate hydratase (EC 4.2.1.2). Genes: fumC (F6I34_09480, A0A5N1BEP0)
  (S)-malate = fumarate + H2O [RHEA:12460]

Pathway: tricarboxylic acid cycle (carbohydrate metabolism) in Aerococcus tenax.
